Organism: Mesotoga infera. Proteins placed by automatic annotation (unreviewed entries).

Member: glycine hydroxymethyltransferase (EC 2.1.2.1). Genes: glyA (MESINF_1823, A0A7Z7PRY1)
  (6R)-5,10-methylene-5,6,7,8-tetrahydrofolate + glycine + H2O = (6S)-5,6,7,8-tetrahydrofolate + L-serine [RHEA:15481]
Member: formate--tetrahydrofolate ligase (EC 6.3.4.3). Genes: fhs (MESINF_0175, A0A7Z7PM95)
  (6S)-5,6,7,8-tetrahydrofolate + formate + ATP = (6R)-10-formyltetrahydrofolate + ADP + phosphate [RHEA:20221]
Member: methylenetetrahydrofolate dehydrogenase (NADP(+)) (EC 1.5.1.5); methenyltetrahydrofolate cyclohydrolase (EC 3.5.4.9). Genes: folD (MESINF_0176, A0A7Z7PPQ3)
  (6R)-5,10-methylene-5,6,7,8-tetrahydrofolate + NADP(+) = (6R)-5,10-methenyltetrahydrofolate + NADPH [RHEA:22812]
  (6R)-5,10-methenyltetrahydrofolate + H2O = (6R)-10-formyltetrahydrofolate + H(+) [RHEA:23700]

Pathway: tetrahydrofolate interconversion (one-carbon metabolism) in Mesotoga infera.
